A KEGG organism pathway
Organism: Marichromatium purpuratum (Prokaryotes > Bacteria > other Gammaproteobacteria > Marichromatium)
Projected from a reference pathway through KEGG orthologs, so not all of it need apply to this organism.
Only part of this genome's gene assignments is listed here.

Reactions:
* Trinitrotoluene => 4-Hydroxylamino-2,6-dinitrotoluene. Trinitrotoluene + 2 NADPH + 2 H+ <=> 4-Hydroxylamino-2,6-dinitrotoluene + 2 NADP+ + H2O (R08014, EC 1.-.-.-). Catalysed by nitroreductase / dihydropteridine reductase: MARPU_06040.
* 2,4-Diamino-6-nitrotoluene <=> 2,4-Diamino-6-hydroxylaminotoluene (R08034, EC 1.12.99.6). Catalysed by hydrogenase large subunit: MARPU_06470, MARPU_11465; hydrogenase small subunit: MARPU_06485, MARPU_11470; uptake hydrogenase large subunit: MARPU_00400.
* 2,4-Diamino-6-hydroxylaminotoluene <=> 2,4,6-Triaminotoluene (R08035, EC 1.8.1.22). Catalysed by dissimilatory sulfite reductase alpha subunit: MARPU_10915; dissimilatory sulfite reductase beta subunit: MARPU_10910.
* Trinitrotoluene => 4-Hydroxylamino-2,6-dinitrotoluene. Trinitrotoluene + 2 NADH + 2 H+ <=> 4-Hydroxylamino-2,6-dinitrotoluene + 2 NAD+ + H2O (R08017, EC 1.-.-.-). Catalysed by nitroreductase / dihydropteridine reductase: MARPU_06040.
* Trinitrotoluene => 2-Hydroxylamino-4,6-dinitrotoluene. Trinitrotoluene + 2 NADH + 2 H+ <=> 2-Hydroxylamino-4,6-dinitrotoluene + 2 NAD+ + H2O (R08042, EC 1.-.-.-). Catalysed by nitroreductase / dihydropteridine reductase: MARPU_06040.

Name of this pathway: Nitrotoluene degradation - Marichromatium purpuratum
KEGG pathway mpur00633
Class: Metabolism > Xenobiotics biodegradation and metabolism
